Organism: Aegilops tauschii
Source: MapMan bin assignment (PLAZA 5.0)

Genes assigned to this bin (1):
- AET3Gv20586500

MapMan bin: Coenzyme metabolism > phylloquinone biosynthesis > 1,4-dihydroxy-2-naphthoyl-CoA synthase (MenB/DHNS)
Identifier: 7.14.5
Parent bin: Coenzyme metabolism > phylloquinone biosynthesis
